Glucosinolate biosynthesis - Salvia splendens (scarlet sage)
KEGG pathway sspl00966
Organism: Salvia splendens (scarlet sage) (Eukaryotes > Plants > Eudicots > Mint family)
The steps and any description are KEGG's general ones. This genome's genes are matched to them by orthology.
Class: Metabolism > Biosynthesis of other secondary metabolites

Glucosinolates are biologically active secondary metabolites found in Brassicaceae (mustard family) and related families.These compounds are genetically variable within plant species and used as natural pesticides, such as against insect herbivores. All glucosinolates share a common structure consisting of a beta-thioglucose moiety, a sulfonated oxime moiety, and a variable aglycone side chain derived from an alpha-amino acid. Genes encoding glucosinolate biosynthetic enzymes have been identified in Arabidopsis thaliana by genetic polymorphisms and loss-of-function mutations. This map shows examples of side chain elongation in methionine-derived glucosinolates and the core pathway for biosynthesis of glucosinolates from amino acids.

Reactions:
- L-Leucine <=> 4-Methyl-2-oxopentanoate. L-Leucine + 2-Oxoglutarate <=> 4-Methyl-2-oxopentanoate + L-Glutamate (R01090, EC 2.6.1.42). Catalysed by branched-chain amino acid aminotransferase: 121759989, 121762694, 121765848, 121765850, 121774995, 121775737.
- L-Valine <=> 3-Methyl-2-oxobutanoic acid. L-Valine + 2-Oxoglutarate <=> 3-Methyl-2-oxobutanoic acid + L-Glutamate (R01214, EC 2.6.1.42). Catalysed by branched-chain amino acid aminotransferase: 121759989, 121762694, 121765848, 121765850, 121774995, 121775737.
- L-Isoleucine <=> (S)-3-Methyl-2-oxopentanoic acid. L-Isoleucine + 2-Oxoglutarate <=> (S)-3-Methyl-2-oxopentanoic acid + L-Glutamate (R02199, EC 2.6.1.42). Catalysed by branched-chain amino acid aminotransferase: 121759989, 121762694, 121765848, 121765850, 121774995, 121775737.
- Indolylmethylthiohydroximate => Indolylmethyl-desulfoglucosinolate. Indolylmethylthiohydroximate + UDP-glucose <=> Indolylmethyl-desulfoglucosinolate + UDP (R08164, EC 2.4.1.195). Catalysed by N-hydroxythioamide S-beta-glucosyltransferase: 121794761, 121798176.
- 2-(2'-Methylthio)ethylmalic acid <=> 3-(2'-Methylthio)ethylmalic acid (R08620, EC 4.2.1.170). Catalysed by 3-isopropylmalate/(R)-2-methylmalate dehydratase large subunit: 121750008, 121756802, 121792557, 121805629, 121807960.
- 2-Oxo-5-methylthiopentanoic acid <=> Homomethionine. 2-Oxo-5-methylthiopentanoic acid + L-Amino acid <=> Homomethionine + 2-Oxo acid (R08622, EC 2.6.1.-). Catalysed by branched-chain amino acid aminotransferase: 121759989, 121762694, 121765848, 121765850, 121774995, 121775737.
- 4-Methylthiobutylthiohydroximate => 3-Methylthiopropyl-desulfoglucosinolate. 4-Methylthiobutylthiohydroximate + UDP-glucose <=> 3-Methylthiopropyl-desulfoglucosinolate + UDP (R08668, EC 2.4.1.195). Catalysed by N-hydroxythioamide S-beta-glucosyltransferase: 121794761, 121798176.
- 2-(3'-Methylthio)propylmalic acid <=> 3-(3'-Methylthio)propylmalic acid (R08624, EC 4.2.1.170). Catalysed by 3-isopropylmalate/(R)-2-methylmalate dehydratase large subunit: 121750008, 121756802, 121792557, 121805629, 121807960.
- 2-Oxo-6-methylthiohexanoic acid <=> Dihomomethionine. 2-Oxo-6-methylthiohexanoic acid + L-Amino acid <=> Dihomomethionine + 2-Oxo acid (R08626, EC 2.6.1.-). Catalysed by branched-chain amino acid aminotransferase: 121759989, 121762694, 121765848, 121765850, 121774995, 121775737.
- 2-(4'-Methylthio)butylmalic acid <=> 3-(4'-Methylthio)butylmalic acid (R08628, EC 4.2.1.170). Catalysed by 3-isopropylmalate/(R)-2-methylmalate dehydratase large subunit: 121750008, 121756802, 121792557, 121805629, 121807960.
- 2-(5'-Methylthio)pentylmalic acid <=> 3-(5'-Methylthio)pentylmalic acid (R08634, EC 4.2.1.170). Catalysed by 3-isopropylmalate/(R)-2-methylmalate dehydratase large subunit: 121750008, 121756802, 121792557, 121805629, 121807960.
- 2-(6'-Methylthio)hexylmalic acid <=> 3-(6'-Methylthio)hexylmalic acid (R08641, EC 4.2.1.170). Catalysed by 3-isopropylmalate/(R)-2-methylmalate dehydratase large subunit: 121750008, 121756802, 121792557, 121805629, 121807960.
- 2-(7'-Methylthio)heptylmalic acid <=> 3-(7'-Methylthio)heptylmalic acid (R08645, EC 4.2.1.170). Catalysed by 3-isopropylmalate/(R)-2-methylmalate dehydratase large subunit: 121750008, 121756802, 121792557, 121805629, 121807960.
- Phenylacetothiohydroximate => Benzyl-desulfoglucosinolate. UDP-glucose + Phenylacetothiohydroximate <=> UDP + Desulfoglucotropeolin (R03213, EC 2.4.1.195). Catalysed by N-hydroxythioamide S-beta-glucosyltransferase: 121794761, 121798176.

Compounds on the reference map, across all species:
L-Methionine; L-Tryptophan; L-Phenylalanine; L-Tyrosine; L-Leucine; 3-Methyl-2-oxobutanoic acid; L-Valine; 4-Methyl-2-oxopentanoate; L-Isoleucine; (S)-3-Methyl-2-oxopentanoic acid; Benzyl-desulfoglucosinolate; 4-Methylthio-2-oxobutanoic acid; Glucotropaeolin; Indole-3-acetaldehyde oxime; (E)-2-Methylpropanal oxime; Phenylacetothiohydroximate; (E)-4-Hydroxyphenylacetaldoxime; Glucobrassicin; Glucoberteroin; Glucocochlearin; Glucoerucin; Glucoiberverin; Gluconasturtiin; Glucoputranjivin; Sinalbin; Indolylmethylthiohydroximate; Indolylmethyl-desulfoglucosinolate; S-(Indolylmethylthiohydroximoyl)-L-cysteine; 2-(2'-Methylthio)ethylmalic acid; 2-Oxo-5-methylthiopentanoic acid; 3-(2'-Methylthio)ethylmalic acid; Homomethionine; 2-(3'-Methylthio)propylmalic acid; 3-(3'-Methylthio)propylmalic acid; 2-Oxo-6-methylthiohexanoic acid; Dihomomethionine; 2-(4'-Methylthio)butylmalic acid; 3-(4'-Methylthio)butylmalic acid; 2-Oxo-7-methylthioheptanoic acid; Trihomomethionine; 2-(5'-Methylthio)pentylmalic acid; 3-(5'-Methylthio)pentylmalic acid; 2-Oxo-8-methylthiooctanoic acid; Tetrahomomethionine; 2-(6'-Methylthio)hexylmalic acid; 3-(6'-Methylthio)hexylmalic acid; 2-Oxo-9-methylthiononanoic acid; Pentahomomethionine; 2-(7'-Methylthio)heptylmalic acid; 3-(7'-Methylthio)heptylmalic acid; 2-Oxo-10-methylthiodecanoic acid; Hexahomomethionine; L-Homophenylalanine; 3-Phenylpropionaldoxim; S-(Phenylacetothiohydroximoyl)-L-cysteine; S-(Hydroxyphenylacetothiohydroximoyl)-L-cysteine; p-Hydroxyphenylacetothiohydroximate; p-Hydroxybenzyldesulphoglucosinolate; 4-Methylthiobutanaldoxime; S-(4-Methylthiobutylthiohydroximoyl)-L-cysteine; 4-Methylthiobutylthiohydroximate; 3-Methylthiopropyl-desulfoglucosinolate; 5-Methylthiopentanaldoxime; 6-Methylthiohexanaldoxime; 4-Methylthiobutyl-desulfoglucosinolate; 7-Methylthioheptanaldoxime; Glucolesquerellin; 8-Methylthiooctanaldoxime; 7-Methylthioheptyl glucosinolate; 9-Methylthiononanaldoxime; 8-Methylthiooctyl glucosinolate; 3-Methylbutyraldehyde oxime; 2-Methylpropyl glucosinolate; (E)-2-Methylbutanal oxime; (E)-Phenylacetaldoxime; 7-Methylthioheptyl-desulfoglucosinolate; 8-Methylthiooctyl-desulfoglucosinolate

Related pathways:
- Cysteine and methionine metabolism; Valine, leucine and isoleucine biosynthesis; Phenylalanine, tyrosine and tryptophan biosynthesis
